A KEGG organism pathway
Organism: Gloeophyllum trabeum (Eukaryotes > Fungi > Basidiomycetes > Agaricomycetes)
The steps and any description are KEGG's general ones. This genome's genes are matched to them by orthology.

Reaction sequence 1:
Step 1: D-Fructose 6-phosphate => D-Glucosamine 6-phosphate. L-Glutamine + D-Fructose 6-phosphate <=> L-Glutamate + D-Glucosamine 6-phosphate (R00768, EC 2.6.1.16). Catalysed by glutamine---fructose-6-phosphate transaminase (isomerizing): GLOTRDRAFT_80248.
Step 2: D-Glucosamine 6-phosphate => N-Acetyl-D-glucosamine 6-phosphate. Acetyl-CoA + D-Glucosamine 6-phosphate <=> CoA + N-Acetyl-D-glucosamine 6-phosphate (R02058, EC 2.3.1.4). Catalysed by glucosamine-phosphate N-acetyltransferase: GLOTRDRAFT_66052.
Step 3: N-Acetyl-D-glucosamine 6-phosphate <=> N-Acetyl-alpha-D-glucosamine 1-phosphate (R08193, EC 5.4.2.3). Catalysed by phosphoacetylglucosamine mutase: GLOTRDRAFT_113226.
Step 4: N-Acetyl-alpha-D-glucosamine 1-phosphate => UDP-N-acetyl-alpha-D-glucosamine. UTP + N-Acetyl-alpha-D-glucosamine 1-phosphate <=> Diphosphate + UDP-N-acetyl-alpha-D-glucosamine (R00416, EC 2.7.7.23). Catalysed by UDP-N-acetylglucosamine/UDP-N-acetylgalactosamine diphosphorylase: GLOTRDRAFT_32497.

Reaction sequence 2:
Step 1: alpha-D-Glucose => alpha-D-Glucose 6-phosphate. ATP + alpha-D-Glucose <=> ADP + alpha-D-Glucose 6-phosphate (R01786, EC 2.7.1.1). Catalysed by hexokinase: GLOTRDRAFT_141263, GLOTRDRAFT_55623.
Step 2: alpha-D-Glucose 6-phosphate <=> D-Glucose 1-phosphate. D-Glucose 1-phosphate <=> alpha-D-Glucose 6-phosphate (R00959, EC 5.4.2.2). Catalysed by phosphoglucomutase: GLOTRDRAFT_105232.
Step 3: D-Glucose 1-phosphate <=> UDP-glucose. UTP + D-Glucose 1-phosphate <=> Diphosphate + UDP-glucose (R00289, EC 2.7.7.9). Catalysed by UTP--glucose-1-phosphate uridylyltransferase: GLOTRDRAFT_127697, GLOTRDRAFT_37609.

Reaction sequence 3:
Step 1: D-Mannose => D-Mannose 6-phosphate. ATP + D-Mannose <=> ADP + D-Mannose 6-phosphate (R01326, EC 2.7.1.1). Catalysed by hexokinase: GLOTRDRAFT_141263, GLOTRDRAFT_55623.
Step 2: D-Mannose 6-phosphate <=> D-Mannose 1-phosphate (R01818, EC 5.4.2.8). Catalysed by phosphomannomutase: GLOTRDRAFT_59614.
Step 3: D-Mannose 1-phosphate <=> GDP-mannose. GTP + D-Mannose 1-phosphate <=> Diphosphate + GDP-mannose (R00885, EC 2.7.7.13). Catalysed by mannose-1-phosphate guanylyltransferase: GLOTRDRAFT_110659.

Reaction sequence 4:
Step 1: alpha-D-Galactose => alpha-D-Galactose 1-phosphate. ATP + alpha-D-Galactose <=> ADP + alpha-D-Galactose 1-phosphate (R01092, EC 2.7.1.6). Catalysed by galactokinase: GLOTRDRAFT_79556.
Step 2: alpha-D-Galactose 1-phosphate <=> UDP-alpha-D-galactose. UDP-glucose + alpha-D-Galactose 1-phosphate <=> D-Glucose 1-phosphate + UDP-alpha-D-galactose (R00955, EC 2.7.7.12). Catalysed by UDPglucose--hexose-1-phosphate uridylyltransferase: GLOTRDRAFT_56765.

Reaction sequence 5 (genes listed for only part of it):
Step 1: UDP-glucose => UDP-glucuronate. UDP-glucose + H2O + 2 NAD+ <=> UDP-glucuronate + 2 NADH + 2 H+ (R00286, EC 1.1.1.22). Catalysed by UDPglucose 6-dehydrogenase: GLOTRDRAFT_80967.
Step 2: UDP-glucuronate => UDP-D-xylose. UDP-glucuronate <=> UDP-D-xylose + CO2 (R01384, EC 4.1.1.35). Catalysed by UDP-glucuronate decarboxylase: GLOTRDRAFT_109734.
Step 3: UDP-D-xylose <=> UDP-L-arabinose. Reaction R01473. No gene is listed for this step.

Further reactions:
  N-Acetyl-alpha-D-galactosamine 1-phosphate <=> UDP-N-acetyl-D-galactosamine. UTP + N-Acetyl-alpha-D-galactosamine 1-phosphate <=> Diphosphate + UDP-N-acetyl-D-galactosamine (R10183, EC 2.7.7.83). Catalysed by UDP-N-acetylglucosamine/UDP-N-acetylgalactosamine diphosphorylase: GLOTRDRAFT_32497.
  D-Fructose 6-phosphate <=> D-Mannose 6-phosphate. D-Mannose 6-phosphate <=> D-Fructose 6-phosphate (R00772, EC 5.3.1.8). Catalysed by mannose-6-phosphate isomerase: GLOTRDRAFT_121182, GLOTRDRAFT_71397.
  UDP-glucose <=> UDP-alpha-D-galactose (R00291, EC 5.1.3.2). Catalysed by UDP-glucose 4-epimerase: GLOTRDRAFT_67252.
  D-Glucosamine 6-phosphate => D-Fructose 6-phosphate. D-Glucosamine 6-phosphate + H2O <=> D-Fructose 6-phosphate + Ammonia (R00765, EC 3.5.99.6). Catalysed by glucosamine-6-phosphate deaminase: GLOTRDRAFT_47742.
  UDP-N-acetyl-alpha-D-glucosamine => Chitin. UDP-N-acetyl-alpha-D-glucosamine + Chitin <=> UDP + Chitin (R02335, EC 2.4.1.16). Catalysed by chitin synthase: GLOTRDRAFT_100384, GLOTRDRAFT_102100, GLOTRDRAFT_108791, GLOTRDRAFT_135994, GLOTRDRAFT_139637, GLOTRDRAFT_141298, GLOTRDRAFT_58690, GLOTRDRAFT_69829, GLOTRDRAFT_73487.
  Chitin => N-Acetyl-D-glucosamine. Chitin + H2O <=> N-Acetyl-D-glucosamine + Chitin (R01206, EC 3.2.1.14). Catalysed by chitinase: GLOTRDRAFT_118998, GLOTRDRAFT_122074, GLOTRDRAFT_38153, GLOTRDRAFT_45026, GLOTRDRAFT_55534, GLOTRDRAFT_73687, GLOTRDRAFT_81165, GLOTRDRAFT_82316.
  N-Acetyl-D-glucosamine 6-phosphate => D-Glucosamine 6-phosphate. N-Acetyl-D-glucosamine 6-phosphate + H2O <=> D-Glucosamine 6-phosphate + Acetate (R02059, EC 3.5.1.25). Catalysed by N-acetylglucosamine-6-phosphate deacetylase: GLOTRDRAFT_61028.
  D-Glucosamine => D-Glucosamine 6-phosphate. ATP + D-Glucosamine <=> ADP + D-Glucosamine 6-phosphate (R01961, EC 2.7.1.1). Catalysed by hexokinase: GLOTRDRAFT_141263, GLOTRDRAFT_55623.
  Chitin => Chitosan. Chitin + n H2O <=> Chitosan + n Acetate (R02333, EC 3.5.1.41). Catalysed by chitin deacetylase: GLOTRDRAFT_132477, GLOTRDRAFT_136176, GLOTRDRAFT_32318.
  Chitin => Chitobiose. Chitin + H2O <=> Chitobiose + Chitin (R02334, EC 3.2.1.14). Catalysed by chitinase: GLOTRDRAFT_118998, GLOTRDRAFT_122074, GLOTRDRAFT_38153, GLOTRDRAFT_45026, GLOTRDRAFT_55534, GLOTRDRAFT_73687, GLOTRDRAFT_81165, GLOTRDRAFT_82316.
  Chitobiose => N-Acetyl-D-glucosamine. Chitobiose + H2O <=> 2 N-Acetyl-D-glucosamine (R00022, EC 3.2.1.52). Catalysed by beta-N-acetylhexosaminidase: GLOTRDRAFT_149064; hexosaminidase: GLOTRDRAFT_116582, GLOTRDRAFT_62158, GLOTRDRAFT_77583, GLOTRDRAFT_91195.
  alpha-D-Glucose 6-phosphate <=> beta-D-Fructose 6-phosphate (R02740, EC 5.3.1.9). Catalysed by glucose-6-phosphate isomerase: GLOTRDRAFT_141517.
  alpha-D-Glucose 6-phosphate <=> D-Fructose 6-phosphate (R13199, EC 5.3.1.9). Catalysed by glucose-6-phosphate isomerase: GLOTRDRAFT_141517.
  1,4-beta-D-Xylan => D-Xylose. D-Xylose + 1,4-beta-D-Xylan <=> 1,4-beta-D-Xylan + H2O (R01433, EC 3.2.1.37). Catalysed by xylan 1,4-beta-xylosidase: GLOTRDRAFT_122002.
  Arabinan => L-Arabinose. Arabinan + H2O <=> Arabinan + L-Arabinose (R01762, EC 3.2.1.55). Catalysed by alpha-L-arabinofuranosidase: GLOTRDRAFT_111463, GLOTRDRAFT_117309, GLOTRDRAFT_134804.
  D-Fructose => D-Fructose 6-phosphate. ATP + D-Fructose <=> ADP + D-Fructose 6-phosphate (R00760, EC 2.7.1.1). Catalysed by hexokinase: GLOTRDRAFT_141263, GLOTRDRAFT_55623.

The pathway described above: Amino sugar and nucleotide sugar metabolism - Gloeophyllum trabeum
KEGG pathway gtr00520
Class: Metabolism > Glycan biosynthesis and metabolism

Modules complete in this genome:
  UDP-Glc biosynthesis, Glc => UDP-Glc (M00549)
  UDP-Gal biosynthesis, Gal => UDP-Gal (M00554)
  UDP-GlcNAc biosynthesis, eukaryotes, Fru-6P => UDP-GlcNAc (M00892)
  GDP-Man biosynthesis, Man => GDP-Man (M01015)
  GDP-Man biosynthesis, Fru-6P => GDP-Man (M01000)
